L-valine biosynthesis in Ophiocordyceps camponoti-floridani

Class: Amino-acid biosynthesis. Proteins placed by automatic annotation (unreviewed entries).

Sub-pathway: L-valine from pyruvate
Step 1 of 4: acetolactate synthase (EC 2.2.1.6). Genes: GQ602_004684 (A0A8H4Q4E5)
  2 pyruvate + H(+) = (2S)-2-acetolactate + CO2 [RHEA:25249]
Step 2 of 4: ketol-acid reductoisomerase (NADP(+)) (EC 1.1.1.86); ketol-acid reductoisomerase [NAD(P)(+)] (EC 1.1.1.383). Genes: GQ602_002061 (A0A8H4VAC1)
  (2R)-2,3-dihydroxy-3-methylbutanoate + NADP(+) = (2S)-2-acetolactate + NADPH + H(+) [RHEA:22068]
  (2R,3R)-2,3-dihydroxy-3-methylpentanoate + NADP(+) = (S)-2-ethyl-2-hydroxy-3-oxobutanoate + NADPH + H(+) [RHEA:13493]
Step 3 of 4: dihydroxy-acid dehydratase (EC 4.2.1.9). Genes: GQ602_001694 (A0A8H4Q901), GQ602_003058 (A0A8H4VDV8)
  (2R,3R)-2,3-dihydroxy-3-methylpentanoate = (S)-3-methyl-2-oxopentanoate + H2O [RHEA:27694]
  (2R)-2,3-dihydroxy-3-methylbutanoate = 3-methyl-2-oxobutanoate + H2O [RHEA:24809]

Not placed at a step:
Other members. Genes: GQ602_006668 (A0A8H4VB19)
